Organism: Pontibacillus chungwhensis BH030062. Proteins placed by automatic annotation (unreviewed entries).

Sub-pathway: L-valine from pyruvate
Step 1 of 4: acetolactate synthase (EC 2.2.1.6). Genes: N780_01500 (A0A0A2UWF2), N780_01495 (A0A0A2UZP6)
  2 pyruvate + H(+) = (2S)-2-acetolactate + CO2 [RHEA:25249]
Step 2 of 4: ketol-acid reductoisomerase (NADP(+)) (EC 1.1.1.86); ketol-acid reductoisomerase [NAD(P)(+)] (EC 1.1.1.383). Genes: ilvC (N780_01505, A0A0A2VF41)
  (2R)-2,3-dihydroxy-3-methylbutanoate + NADP(+) = (2S)-2-acetolactate + NADPH + H(+) [RHEA:22068]
  (2R,3R)-2,3-dihydroxy-3-methylpentanoate + NADP(+) = (S)-2-ethyl-2-hydroxy-3-oxobutanoate + NADPH + H(+) [RHEA:13493]
Step 3 of 4: dihydroxy-acid dehydratase (EC 4.2.1.9). Genes: ilvD (N780_05660, A0A0A2V9L6)
  (2R)-2,3-dihydroxy-3-methylbutanoate = 3-methyl-2-oxobutanoate + H2O [RHEA:24809]
  (2R,3R)-2,3-dihydroxy-3-methylpentanoate = (S)-3-methyl-2-oxopentanoate + H2O [RHEA:27694]
Step 4 of 4: branched-chain-amino-acid transaminase (EC 2.6.1.42). Genes: ilvE (N780_01490, A0A0A2UVB9)
  L-isoleucine + 2-oxoglutarate = (S)-3-methyl-2-oxopentanoate + L-glutamate [RHEA:24801]
  L-valine + 2-oxoglutarate = 3-methyl-2-oxobutanoate + L-glutamate [RHEA:24813]
  L-leucine + 2-oxoglutarate = 4-methyl-2-oxopentanoate + L-glutamate [RHEA:18321]

Pathway: L-valine biosynthesis (amino-acid biosynthesis) in Pontibacillus chungwhensis BH030062.
